Protein homeostasis > autophagy > initiation complex > multifunctional scaffold component ATG11
Malus domestica, MapMan bin assignment (PLAZA 5.0)

Identifier: 19.3.1.3
Parent bin: Protein homeostasis > autophagy > initiation complex

Genes assigned to this bin (2):
- MD04G1049500
- MD13G1257100
